# Caprolactam degradation - Pseudoxanthomonas winnipegensis
KEGG pathway pwi00930
Organism: Pseudoxanthomonas winnipegensis (Prokaryotes > Bacteria > other Gammaproteobacteria > Pseudoxanthomonas)
Genes are placed on KEGG's reference pathway by orthology. The organism may not use every step.
Class: Metabolism > Xenobiotics biodegradation and metabolism

[Reactions]
  5-Carboxy-2-pentenoyl-CoA => (3S)-3-Hydroxyadipyl-CoA. 5-Carboxy-2-pentenoyl-CoA + H2O <=> (3S)-3-Hydroxyadipyl-CoA (R06942, EC 4.2.1.17). Catalysed by enoyl-CoA hydratase: MWN52_01225; 3-hydroxyacyl-CoA dehydrogenase / enoyl-CoA hydratase / 3-hydroxybutyryl-CoA epimerase: MWN52_06490.
  (3S)-3-Hydroxyadipyl-CoA => 3-Oxoadipyl-CoA. (3S)-3-Hydroxyadipyl-CoA + NAD+ <=> 3-Oxoadipyl-CoA + NADH + H+ (R06941, EC 1.1.1.35). Catalysed by 3-hydroxyacyl-CoA dehydrogenase / enoyl-CoA hydratase / 3-hydroxybutyryl-CoA epimerase: MWN52_06490.
